A KEGG organism pathway
Organism: Cavia porcellus (domestic guinea pig) (Eukaryotes > Animals > Mammals > Rodents)
Derived from the reference map by orthology, which does not show that the pathway is active here.

Interactions and regulation (reference wiring, genes placed by orthology):
- Acetylcholine activates Chrm3.
- Chrm3 activates Gnaq.
- Gnaq activates Plcb2 group (Plcb2, Plcb3, Plcb4, Plcb1).
- Plcb2 group activates D-myo-Inositol 1,4,5-trisphosphate.
- D-myo-Inositol 1,4,5-trisphosphate activates Itpr1/Itpr2/Itpr3.
- Diacylglycerol activates Plcb2 group and Prkca/Prkcb/Prkcg.
- Prkca/Prkcb/Prkcg activates Ezr by phosphorylation.
- Ezr binds Actb/Actg1.
- Gast activates Cckbr.
- Cckbr activates Gnaq.
- Calcium cation activates Calm3 group (Calm3, Calm2, Calml3, Calml4, Calm1, Calml6, 100728625 [CALM], 100729712 [CALM]).
- Calm3 group activates Camk2b group (Camk2b, Camk2d, Camk2g, Camk2a) and Mylk4/Mylk2/Mylk3.
- Sst activates Sstr2.
- Sstr2 activates Gnai1/Gnai2/Gnai3.
- Gnai1/Gnai2/Gnai3 inhibits Adcy1 group (Adcy1, Adcy2, Adcy3, Adcy4, Adcy5, Adcy6, Adcy7, Adcy8, Adcy9).
- Adcy1 group activates 3',5'-Cyclic AMP.
- 3',5'-Cyclic AMP activates Prkacb/Prkaca.
- 3',5'-Cyclic AMP indirectly activates Kcne2/Kcnq1 and Kcnj1 group (Kcnj1, Kcnj2, Kcnj10, Kcnj15, Kcnj16).
- Prkacb/Prkaca activates Ezr by phosphorylation.
- Histamine activates Hrh2.
- Hrh2 activates 100732158 [GNAS]/100732436 [GNAS].
- 100732158 [GNAS]/100732436 [GNAS] activates Adcy1 group.

Genes:
- Mylk4 (100721558): myosin light chain kinase family member 4 isoform X1 [K00907; EC 2.7.11.18]
- Mylk2 (100724875): LOW QUALITY PROTEIN: myosin light chain kinase 2, skeletal/cardiac muscle [K00907; EC 2.7.11.18]
- Mylk3 (100728232): myosin light chain kinase 3 isoform X3 [K00907; EC 2.7.11.18]
- Atp1a1 (100192382): sodium/potassium-transporting ATPase subunit alpha-1 [K01539; EC 7.2.2.13]
- Atp1a3 (100712985): sodium/potassium-transporting ATPase subunit alpha-3 [K01539; EC 7.2.2.13]
- Atp1a2 (100729524): sodium/potassium-transporting ATPase subunit alpha-2 [K01539; EC 7.2.2.13]
- 100729796: LOW QUALITY PROTEIN: sodium/potassium-transporting ATPase subunit alpha-4 [K01539; EC 7.2.2.13]
- Atp1b1 (100135483): sodium/potassium-transporting ATPase subunit beta-1 [K01540]
- Atp1b3 (100135484): sodium/potassium-transporting ATPase subunit beta-3 [K01540]
- Atp1b4 (100713904): protein ATP1B4 isoform X2 [K01540]
- Atp1b2 (100733951): sodium/potassium-transporting ATPase subunit beta-2 [K01540]
- Atp4a (100732743): potassium-transporting ATPase alpha chain 1 isoform X1 [K01542; EC 7.2.2.19]
- Atp4b (100731685): potassium-transporting ATPase subunit beta [K01543; EC 7.2.2.19]
- Calm3 (100169692): calmodulin [K02183]
- Calm2 (100724214): calmodulin [K02183]
- Calml3 (100728342): calmodulin-like protein 3 [K02183]
- 100728625: calmodulin-4 [K02183]
- 100729712: calmodulin-like [K02183]
- Calml4 (100730149): calmodulin-like protein 4 isoform X1 [K02183]
- Calm1 (100734544): calmodulin-1 [K02183]
- Calml6 (106027819): LOW QUALITY PROTEIN: calmodulin-like protein 6 [K02183]
- Prkca (100713627): protein kinase C alpha type [K02677; EC 2.7.11.13]
- Chrm3 (100379235): muscarinic acetylcholine receptor M3 [K04131]
- Hrh2 (100729734): histamine H2 receptor [K04150]
- Cckbr (100720322): gastrin/cholecystokinin type B receptor [K04195]
- Sstr2 (100723875): somatostatin receptor 2 [K04218]
- Prkacb (100712694): cAMP-dependent protein kinase catalytic subunit beta isoform X1 [K04345; EC 2.7.11.11]
- Prkaca (100735694): cAMP-dependent protein kinase catalytic subunit alpha isoform X1 [K04345; EC 2.7.11.11]
- Camk2b (100717077): calcium/calmodulin-dependent protein kinase type II subunit beta [K04515; EC 2.7.11.17]
- Camk2d (100719406): calcium/calmodulin-dependent protein kinase type II subunit delta isoform X12 [K04515; EC 2.7.11.17]
- Camk2g (100725858): calcium/calmodulin-dependent protein kinase type II subunit gamma [K04515; EC 2.7.11.17]
- Camk2a (100727059): calcium/calmodulin-dependent protein kinase type II subunit alpha isoform X2 [K04515; EC 2.7.11.17]
- Gnai1 (100135528): guanine nucleotide-binding protein G(i) subunit alpha-1 [K04630]
- Gnai2 (100135529): guanine nucleotide-binding protein G(i) subunit alpha-2 [K04630]
- Gnai3 (100135530): guanine nucleotide-binding protein G(k) subunit alpha [K04630]
- 100732158: guanine nucleotide-binding protein G(s) subunit alpha [K04632]
- 100732436: guanine nucleotide-binding protein G(s) subunit alpha [K04632]
- Gnaq (100714586): guanine nucleotide-binding protein G(q) subunit alpha [K04634]
- Kcne2 (100725255): potassium voltage-gated channel subfamily E member 2 isoform X1 [K04896]
- Kcnk2 (100729832): potassium channel subfamily K member 2 isoform X1 [K04913]
- Kcnk10 (100732026): potassium channel subfamily K member 10 [K04920]
- Kcnq1 (100379230): potassium voltage-gated channel subfamily KQT member 1 [K04926]
- Itpr1 (100713023): inositol 1,4,5-trisphosphate receptor type 1 isoform X1 [K04958]
- Itpr2 (100717278): LOW QUALITY PROTEIN: inositol 1,4,5-trisphosphate receptor type 2 [K04959]
- Itpr3 (100729184): inositol 1,4,5-trisphosphate receptor type 3 isoform X2 [K04960]
- Kcnj1 (100722828): LOW QUALITY PROTEIN: ATP-sensitive inward rectifier potassium channel 1 [K04995]
- Kcnj2 (100135566): inward rectifier potassium channel 2 [K04996]
- Kcnj10 (100728962): ATP-sensitive inward rectifier potassium channel 10 [K05003]
- Kcnj15 (100713999): ATP-sensitive inward rectifier potassium channel 15 [K05008]
- Kcnj16 (100379597): inward rectifier potassium channel 16 [K05009]
- Cftr (100719898): cystic fibrosis transmembrane conductance regulator [K05031; EC 5.6.1.6]
- Sst (100730851): somatostatin [K05237]
- Actb (100135470): actin, cytoplasmic 1 [K05692]
- Actg1 (100731713): actin, cytoplasmic 2 [K05692]
- Slc9a1 (100712925): sodium\/hydrogen exchanger 1 isoform X1 [K05742]
- Plcb2 (100714143): 1-phosphatidylinositol 4,5-bisphosphate phosphodiesterase beta-2 isoform X4 [K05858; EC 3.1.4.11]
- Plcb3 (100727662): 1-phosphatidylinositol 4,5-bisphosphate phosphodiesterase beta-3 isoform X1 [K05858; EC 3.1.4.11]
- Plcb4 (100729394): 1-phosphatidylinositol 4,5-bisphosphate phosphodiesterase beta-4 isoform X1 [K05858; EC 3.1.4.11]
- Plcb1 (100730572): 1-phosphatidylinositol 4,5-bisphosphate phosphodiesterase beta-1 isoform X1 [K05858; EC 3.1.4.11]
- Ezr (100718943): ezrin [K08007]
- Adcy1 (100715672): adenylate cyclase type 1 [K08041; EC 4.6.1.1]
- Adcy2 (100731999): adenylate cyclase type 2 isoform X1 [K08042; EC 4.6.1.1]
- Adcy3 (100725667): adenylate cyclase type 3 [K08043; EC 4.6.1.1]
- Adcy4 (100715532): adenylate cyclase type 4 [K08044; EC 4.6.1.1]
- Adcy5 (100714732): adenylate cyclase type 5 isoform X1 [K08045; EC 4.6.1.1]
- Adcy6 (100731224): adenylate cyclase type 6 isoform X1 [K08046; EC 4.6.1.1]
- Adcy7 (100726699): adenylate cyclase type 7 [K08047; EC 4.6.1.1]
- Adcy8 (100722340): adenylate cyclase type 8 isoform X1 [K08048; EC 4.6.1.1]
- Adcy9 (100717226): adenylate cyclase type 9 isoform X2 [K08049; EC 4.6.1.1]
- Gast (100714563): gastrin [K13768]
- Slc4a2 (100135618): anion exchange protein 2 [K13855]
- Slc9a4 (100726845): sodium\/hydrogen exchanger 4 [K13961]
- Slc26a7 (100727184): anion exchange transporter [K13962]
- Ca2 (100719293): LOW QUALITY PROTEIN: carbonic anhydrase 2 [K18245; EC 4.2.1.1]
- Prkcb (100717697): protein kinase C beta type [K19662; EC 2.7.11.13]
- Prkcg (100733947): protein kinase C gamma type isoform X2 [K19663; EC 2.7.11.13]

Name of this pathway: Gastric acid secretion - Cavia porcellus (domestic guinea pig)
KEGG pathway cpoc04971
Class: Organismal Systems > Digestive system
